Cholesterol metabolism in Crassostrea virginica

Class: Steroid metabolism. Proteins placed by automatic annotation (unreviewed entries).

Member: adrenodoxin-NADP(+) reductase (EC 1.18.1.6). Genes: LOC111119152 (A0A8B8CJZ8)
  2 reduced [adrenodoxin] + NADP(+) + H(+) = 2 oxidized [adrenodoxin] + NADPH [RHEA:42312]
